Organism: Sphaerimonospora thailandensis. Proteins placed by automatic annotation (unreviewed entries).

Member: cytochrome-c oxidase (EC 7.1.1.9). Genes: ctaD1_1 (Mth01_06650, A0A8J3R6S0), ctaD1_2 (Mth01_32070, A0A8J3VZC0)
  4 Fe(II)-[cytochrome c] + O2 + 8 H(+)(in) = 4 Fe(III)-[cytochrome c] + 2 H2O + 4 H(+)(out) [RHEA:11436]

Pathway: oxidative phosphorylation (energy metabolism) in Sphaerimonospora thailandensis.
